EMBL GEMs Rhizobium undicola ORS 992 ATCC 700741: Lipopolysaccharide Biosynthesis / Recycling
Organism: Rhizobium undicola ORS 992 ATCC 700741
15 reactions and 10 genes.
The model file names no subsystems; reactions are grouped by the subsystem or pathway that their identifiers have in BiGG, VMH, KEGG or MetaCyc, so a group may be only a fragment of its pathway.

- D-Arabinose 5-phosphate + H2O + Phosphoenolpyruvate => 3-Deoxy-D-manno-octulosonate 8-phosphate + Phosphate in the cytosol. 3-deoxy -D-manno-octulosonic -acid 8-phosphate synthase (EC 2.5.1.55), encoded by WP_027486522.1.
- H2O + 3-Deoxy-D-manno-octulosonate 8-phosphate => 3-Deoxy-D-manno-2-octulosonate + Phosphate in the cytosol. 3-deoxy-manno-octulosonate-8-phosphatase (EC 3.1.3.45), no gene assigned.
- CTP + 3-Deoxy-D-manno-2-octulosonate => CMP-3-deoxy-D-manno-octulosonate + Diphosphate in the cytosol. 3-deoxy-manno-octulosonate cytidylyltransferase (EC 2.7.7.38), encoded by WP_027488362.1.
- CMP-3-deoxy-D-manno-octulosonate + 2,3,2'3'-Tetrakis(beta-hydroxymyristoyl)-D-glucosaminyl-1,6-beta-D-glucosamine 1,4'-bisphosphate => CMP + H+ + KDO-lipid IV(A) in the cytosol. 3-deoxy-D-manno-octulosonic acid transferase (EC 2.4.99.12), encoded by WP_027487229.1.
- CMP-3-deoxy-D-manno-octulosonate + KDO-lipid IV(A) => CMP + H+ + KDO(2)-lipid IV(A) in the cytosol. 3-deoxy-D-manno-octulosonic acid transferase (EC 2.4.99.13), encoded by WP_027487229.1.
- Undecaprenyl phosphate + UDPgalactose => UMP + Undecaprenyl-diphosphate-galactose in the cytosol. Galactosyltransferase LPS O antigen biosynthesis, no gene assigned.
- DTDP-L-rhamnose + Undecaprenyl-diphosphate-galactose => DTDP + H+ + Undecaprenyl-diphosphate-galactose-rhamnose in the cytosol. Rhamnosyl transferase LPS O antigen biosynthesis, no gene assigned.
- GDP-D-mannose + Undecaprenyl-diphosphate-galactose-rhamnose => GDP + H+ + Undecaprenyl-diphosphate-galactose-rhamnose-mannose in the cytosol. Mannosyl transferase LPS O antigen biosynthesis, no gene assigned.
- Undecaprenyl-diphosphate-galactose-rhamnose-mannose + CDP-abequose => CDP + H+ + Undecaprenyl diphosphate galactose-rhamnose-mannose-abequose in the cytosol. Abequosyl transferase LPS O antigen biosynthesis, no gene assigned.
- (R)-3-Hydroxytetradecanoyl-[acyl-carrier protein] + UDP-N-acetyl-D-glucosamine <=> Acyl carrier protein + UDP-3-O-(3-hydroxytetradecanoyl)-N-acetylglucosamine in the cytosol. UDP-N-acetylglucosamine acyltransferase (EC 2.3.1.129), encoded by WP_027486283.1 or (WP_027486077.1 and WP_027486283.1).
- H2O + UDP-3-O-(3-hydroxytetradecanoyl)-N-acetylglucosamine => Acetate + UDP-3-O-(3-hydroxytetradecanoyl)-D-glucosamine in the cytosol. UDP-3-O-acetylglucosamine deacetylase (EC 3.5.1.108), encoded by WP_027488053.1.
- (R)-3-Hydroxytetradecanoyl-[acyl-carrier protein] + UDP-3-O-(3-hydroxytetradecanoyl)-D-glucosamine => Acyl carrier protein + H+ + UDP-2,3-bis(3-hydroxytetradecanoyl)glucosamine in the cytosol. UDP-3-O-(3-hydroxymyristoyl)glucosamine acyltransferase (EC 2.3.1.191), encoded by WP_027486281.1.
- 2,3-Bis(3-hydroxytetradecanoyl)-beta-D-glucosaminyl 1-phosphate + UDP-2,3-bis(3-hydroxytetradecanoyl)glucosamine => H+ + Lipid A Disaccharide + UDP in the cytosol. Lipid A disaccaride synthase (EC 2.4.1.182), encoded by WP_051558768.1.
- ATP + Lipid A Disaccharide => ADP + H+ + 2,3,2'3'-Tetrakis(beta-hydroxymyristoyl)-D-glucosaminyl-1,6-beta-D-glucosamine 1,4'-bisphosphate in the cytosol. Tetraacyldisaccharide 4'kinase (EC 2.7.1.130), encoded by WP_027487231.1.
- H2O + UDP-2,3-bis(3-hydroxytetradecanoyl)glucosamine => 2 H+ + 2,3-Bis(3-hydroxytetradecanoyl)-beta-D-glucosaminyl 1-phosphate + UMP in the cytosol. UDP-sugar hydrolase (EC 3.6.1.54), encoded by WP_051558738.1.